Organism: Brassica rapa
Source: MapMan bin assignment (PLAZA 5.0)

Genes assigned to this bin (4):
BraA01t03219Z BraA03t09605Z BraA03t13499Z BraA07t28583Z

MapMan bin: Vesicle trafficking > post-Golgi trafficking > target membrane fusion > membrane fusion complexes > Qa-type SNARE components > SYP3-group component
Identifier: 22.3.5.1.1.3
Parent bin: Vesicle trafficking > post-Golgi trafficking > target membrane fusion > membrane fusion complexes > Qa-type SNARE components
